# Ascorbate and aldarate metabolism - Rathayibacter rathayi
KEGG pathway rry00053
Organism: Rathayibacter rathayi (Prokaryotes > Bacteria > Actinomycetota > Rathayibacter)
The steps and any description are KEGG's general ones. This genome's genes are matched to them by orthology.
Class: Metabolism > Carbohydrate metabolism

## Reactions
  UDP-glucose => UDP-glucuronate. UDP-glucose + H2O + 2 NAD+ <=> UDP-glucuronate + 2 NADH + 2 H+ (R00286, EC 1.1.1.22). Catalysed by UDPglucose 6-dehydrogenase: C1O28_09805.
  L-Gulonate <=> L-Gulono-1,4-lactone. L-Gulono-1,4-lactone + H2O <=> L-Gulonate (R02933, EC 3.1.1.17). Catalysed by gluconolactonase: C1O28_14425.
  Ascorbate => L-Ascorbate 6-phosphate. Protein N(pi)-phospho-L-histidine + Ascorbate <=> Protein histidine + L-Ascorbate 6-phosphate (R07671, EC 2.7.1.194). Catalysed by ascorbate PTS system EIIA or EIIAB component: C1O28_09310; ascorbate PTS system EIIB component: C1O28_09305.
  L-Ribulose 5-phosphate <=> D-Xylulose 5-phosphate (R05850, EC 5.1.3.4). Catalysed by L-ribulose-5-phosphate 4-epimerase: C1O28_11665.
  L-Galactose => L-Galactono-1,4-lactone. L-Galactose + NAD+ <=> L-Galactono-1,4-lactone + NADH + H+ (R07675, EC 1.1.1.122). Catalysed by D-threo-aldose 1-dehydrogenase: C1O28_11135.
